Threonine biosynthesis in Luteibacter rhizovicinus DSM 16549 LJ96

Genome GCF_001887595.1 (Gammaproteobacteria); 3 of 3 orthologous groups present.

- ThrB, Homoserine kinase (COG0083; EC 2.7.1.39): BJI69_RS08845 (WP_046968347.1, 316 aa)
  L-homoserine + ATP = O-phospho-L-homoserine + ADP + H(+)
- SrkA, Homoserine kinase (COG2334; EC 2.7.1.39): BJI69_RS04665 (WP_046966266.1, 314 aa), BJI69_RS04720 (WP_046966256.1, 383 aa)
  L-homoserine + ATP = O-phospho-L-homoserine + ADP + H(+)
- ThrC, Threonine synthase (COG0498; EC 4.2.3.1): BJI69_RS08840 (WP_046968300.1, 425 aa)
  O-phospho-L-homoserine + H2O = L-threonine + phosphate
